Pentose and glucuronate interconversion in Ilyomonas limi

Class: Carbohydrate metabolism. Proteins placed by automatic annotation (unreviewed entries).

Member: glucuronate isomerase (EC 5.3.1.12). Genes: uxaC (FC093_18930, A0A4U3KVG5)
  D-glucuronate = D-fructuronate [RHEA:13049]
  aldehydo-D-galacturonate = keto-D-tagaturonate [RHEA:27702]
Member: mannonate dehydratase (EC 4.2.1.8). Genes: uxuA (FC093_16320, A0A4U3KZJ6)
  D-mannonate = 2-dehydro-3-deoxy-D-gluconate + H2O [RHEA:20097]
